Methane metabolism in Psychrobacter cryohalolentis (strain K5)
Subsystem of Path2Models BMID000000141879, a genome-scale metabolic model of Psychrobacter cryohalolentis (strain K5). It holds 26 reactions and 46 genes.
The model assigns no subsystems; reactions are grouped by the KEGG pathway of their KEGG reaction, so a group may be only a fragment of its pathway. Arrows are two-way because the pipeline did not curate directions.

1. D-fructose-1,6-bisphosphate D-glyceraldehyde-3-phosphate-lyase (glycerone-phosphate-forming), EC 4.1.2.13
   D-fructofuranose 1,6-bisphosphate(4-) <-> D-glyceraldehyde 3-phosphate + glycerone phosphate  (intracellular)
   Genes: PCRYO_RS00475 or fba or MetaCyc_GHE9_94_MONOMER or MetaCyc_GHE9_707_MONOMER
   KEGG R01068, R01070

2. D-Fructose-1,6-bisphosphate 1-phosphohydrolase, EC 3.1.3.11
   H2O + D-fructofuranose 1,6-bisphosphate(4-) <-> beta-D-fructofuranose 6-phosphate(2-) + phosphate  (intracellular)
   Genes: PCRYO_RS02745 or MetaCyc_GHE9_547_MONOMER
   KEGG R00762, R04780

3. ATP:D-fructose-6-phosphate 1-phosphotransferase, EC 2.7.1.11
   H(+) + D-fructofuranose 1,6-bisphosphate(4-) + ADP <-> ATP + beta-D-fructofuranose 6-phosphate(2-)  (intracellular)
   Genes: PCRYO_RS02745
   KEGG R00756, R04779

4. 3-Phosphoserine:2-oxoglutarate aminotransferase, EC 2.6.1.52
   2-oxoglutarate + O-phospho-L-serine <-> 3-phospho-hydroxypyruvate + L-glutamate  (intracellular)
   Genes: serC or MetaCyc_GHE9_1464_MONOMER
   KEGG R04173

5. 3-Phospho-D-glycerate:NAD+ 2-oxidoreductase, EC 1.1.1.95
   H(+) + NADH(2-) + 3-phospho-hydroxypyruvate <-> 3-phospho-D-glycerate + NAD(+)  (intracellular)
   Genes: serA or MetaCyc_GHE9_421_MONOMER
   KEGG R01513

6. 2-Phospho-D-glycerate 2,3-phosphomutase, EC 5.4.2.1, 5.4.2.4
   3-phospho-D-glycerate <-> 2-phospho-D-glycerate  (intracellular)
   Genes: gpmI or MetaCyc_GHE9_1058_MONOMER or MetaCyc_GHE9_1217_MONOMER or MetaCyc_GHE9_1703_MONOMER or MetaCyc_GHE9_697_MONOMER
   KEGG R01518

7. 2-phospho-D-glycerate hydro-lyase (phosphoenolpyruvate-forming), EC 4.2.1.11
   H2O + phosphoenolpyruvate <-> 2-phospho-D-glycerate  (intracellular)
   Genes: eno or MetaCyc_GHE9_1912_MONOMER
   KEGG R00658

8. (S)-malate:NAD+ oxidoreductase, EC 1.1.1.299, 1.1.1.37, 1.1.1.38
   H(+) + NADH(2-) + oxaloacetate <-> NAD(+) + (S)-malate  (intracellular)
   Genes: PCRYO_RS10450 or MetaCyc_GHE9_2086_MONOMER
   KEGG R00342

9. D-Glycerate:NAD+ 2-oxidoreductase, EC 1.1.1.26, 1.1.1.29, 1.1.1.79, 1.1.1.81
   H(+) + NADH(2-) + 3-hydroxypyruvate <-> D-glycerate + NAD(+)  (intracellular)
   Genes: PCRYO_RS11710
   KEGG R01388

10. S-(hydroxymethyl)glutathione dehydrogenase, EC 1.-.-.-, 1.1.1.284
   H(+) + NADH(2-) + S-formylglutathionate(1-) <-> S-(hydroxymethyl)glutathione(1-) + NAD(+)  (intracellular)
   Genes: PCRYO_RS09925
   KEGG R06983

11. methanol:NAD+ oxidoreductase, EC 1.1.1.244
   H(+) + NADH(2-) + formaldehyde <-> methanol + NAD(+)  (intracellular)
   Genes: PCRYO_RS02920 or PCRYO_RS10225
   KEGG R00605

12. Methanol:oxygen oxidereductase, EC 1.1.3.13
   hydrogen peroxide + formaldehyde <-> methanol + dioxygen  (intracellular)
   Genes: PCRYO_RS02920 or PCRYO_RS10225
   KEGG R00608

13. methanol:ferricytochrome-c oxidoreductase, EC 1.1.2.7
   2 H(+) + 2 ferrocytochrome c + formaldehyde <-> methanol + 2 ferricytochrome c  (intracellular)
   Genes: PCRYO_RS02920 or PCRYO_RS10225
   KEGG R01146

14. Formate:NAD+ oxidoreductase, EC 1.2.1.2
   formate + NAD(+) <-> NADH(2-) + CO(2)  (intracellular)
   Genes: MetaCyc_GHE9_1634_MONOMER or MetaCyc_GHE9_1635_MONOMER
   KEGG R00519

15. phosphate:oxaloacetate carboxy-lyase (adding phosphate;phosphoenolpyruvate-forming), EC 4.1.1.31
   H(+) + oxaloacetate + phosphate <-> CO(2) + H2O + phosphoenolpyruvate  (intracellular)
   Genes: ppc
   KEGG R00345

16. pyruvate:ferredoxin 2-oxidoreductase (CoA-acetylating), EC 1.2.7.-, 1.2.7.1
   H(+) + CO(2) + reduced ferredoxin + acetyl-CoA(4-) <-> CoA + oxidized ferredoxin + pyruvate  (intracellular)
   Genes: lpdA or PCRYO_RS04020 or aceE or PCRYO_RS05415
   KEGG R01196

17. ATP:pyruvate,water phosphotransferase, EC 2.7.9.2
   H2O + pyruvate + ATP <-> 2 H(+) + AMP + phosphoenolpyruvate + phosphate  (intracellular)
   Genes: ppsA or MetaCyc_GHE9_1064_MONOMER
   KEGG R00199

18. formate:NADP+ oxidoreductase, EC 1.2.1.2, 1.2.1.43
   formate + NADP(+) <-> CO(2) + NADPH  (intracellular)
   Genes: MetaCyc_GHE9_1635_MONOMER
   KEGG R00134

19. O-phospho-L-serine phosphohydrolase, EC 3.1.3.2, 3.1.3.26, 3.1.3.3, 3.1.3.8
   H2O + O-phospho-L-serine <-> L-serine + phosphate  (intracellular)
   Genes: serB or MetaCyc_GHE9_2189_MONOMER
   KEGG R00582

20. L-Serine:glyoxylate aminotransferase, EC 2.6.1.45
   L-serine + glyoxylate <-> glycine + 3-hydroxypyruvate  (intracellular)
   Genes: bhcA or glyA
   KEGG R00588

21. 5,10-Methylenetetrahydrofolate:glycine hydroxymethyltransferase, EC 2.1.2.1
   (6R)-5,10-methylenetetrahydrofolate + H2O + glycine <-> L-serine + (6S)-5,6,7,8-tetrahydrofolate  (intracellular)
   Genes: glyA or gcvT or MetaCyc_GHE9_328_MONOMER
   KEGG R00945

22. 5,10-methylenetetrahydromethanopterin:glycine hydroxymethyltransferase, EC 2.1.2.-, 2.1.2.1
   H2O + glycine + 5,10-methylenetetrahydromethanopterin(3-) <-> L-serine + 5,6,7,8-tetrahydromethanopterin(3-)  (intracellular)
   Genes: glyA
   KEGG R09099

23. acetyl-CoA:phosphate acetyltransferase, EC 2.3.1.8
   CoA + acetyl phosphate(2-) <-> acetyl-CoA(4-) + phosphate  (intracellular)
   Genes: pta or MetaCyc_GHE9_223_MONOMER
   KEGG R00230

24. Acetate:CoA ligase (AMP-forming), EC 6.2.1.1
   diphosphate(3-) + AMP + acetyl-CoA(4-) <-> CoA + acetate + ATP  (intracellular)
   Genes: acs or PCRYO_RS04345 or MetaCyc_GHE9_210_MONOMER
   KEGG R00235

25. ATP:acetate phosphotransferase, EC 2.7.2.1, 2.7.2.15
   acetyl phosphate(2-) + ADP <-> acetate + ATP  (intracellular)
   Genes: PCRYO_RS01135 or MetaCyc_GHE9_224_MONOMER
   KEGG R00315

26. S-Formylglutathione hydrolase, EC 3.1.2.12
   H2O + S-formylglutathionate(1-) <-> H(+) + formate + glutathione  (intracellular)
   Genes: fghA
   KEGG R00527

Genes: PCRYO_RS00475, fba, MetaCyc_GHE9_94_MONOMER, MetaCyc_GHE9_707_MONOMER, eno, MetaCyc_GHE9_1912_MONOMER, gpmI, MetaCyc_GHE9_1058_MONOMER, MetaCyc_GHE9_1217_MONOMER, MetaCyc_GHE9_1703_MONOMER, MetaCyc_GHE9_697_MONOMER, PCRYO_RS02745, MetaCyc_GHE9_547_MONOMER, acs, PCRYO_RS04345, MetaCyc_GHE9_210_MONOMER, PCRYO_RS10450, MetaCyc_GHE9_2086_MONOMER, bhcA, glyA, serA, MetaCyc_GHE9_421_MONOMER, PCRYO_RS11710, serC, MetaCyc_GHE9_1464_MONOMER, serB, MetaCyc_GHE9_2189_MONOMER, gcvT, MetaCyc_GHE9_328_MONOMER, pta, MetaCyc_GHE9_223_MONOMER, PCRYO_RS01135, MetaCyc_GHE9_224_MONOMER, ppc, ppsA, MetaCyc_GHE9_1064_MONOMER, fghA, PCRYO_RS09925, PCRYO_RS02920, PCRYO_RS10225, lpdA, PCRYO_RS04020, aceE, PCRYO_RS05415, MetaCyc_GHE9_1634_MONOMER, MetaCyc_GHE9_1635_MONOMER